Organism: Arabidopsis thaliana
Source: PlantRegMap
Method: promoter scan with the factor's binding motif, no further support

Genes with the motif in their promoter (340):
AT5G66780, AT2G35820, AT1G56710, AT5G38590, AT5G16140, AT5G40860, AT3G10510, CSLG1, AT4G31360, AT2G18520, AT5G01300, AT3G12210, RAD23C, AT1G15480, AT5G02660, AT1G06620, AT1G35035, AT2G47780, AT3G21320, AT2G16980, LBD4, AT2G44578, ZR3, PTAC17, EMB1025,
ATK1, AT1G62310, AT1G76830, TBL13, MEE15, AT3G22100, PSAG, AT1G75050, MIR777, AT4G37220, AT3G12502, AT1G76994, AT1G01830, NDPK3, AT4G03030, AT2G06555, SKIP16, AT1G09665, AT1G11070, TOPP7, MIR773a, NHX3, OHP, AT3G51000, CIB1,
CPT, AT5G42950, AT3G20690, ZYP1a, SDG11, AT3G05460, AT5G41830, PRA7, MGP2, AT2G18780, AT1G05835, AT1G49330, F3H, SUC5, AT2G11010, AT5G15430, AT4G14310, TET2, AT4G12005, AT5G01200, AT4G21020, AT4G11216, PARC6, AT3G17740, AT3G49480,
SAR1B, AT5G53380, AT4G22240, AT3G60340, RTL1, MYB34, ABA3, PSBQA, UGT85A5, APRL4, AT3G05160, APPR6, PGLCT, AT3G42728, AT5G18920, AT4G30620, AT5G18910, AT5G55180, AT4G02310, AT5G02860, PAKRP1, AT1G26771, AT1G55175, AT1G13010, ISA1,
AT5G54520, NAC069, CRK41, HY2, AT3G54440, AT4G02110, AT1G16650, RCP1, AT4G23820, AT3G57470, AT1G35040, PRA1.A2, ABCE3, AT3G17680, AT4G11910, EML4, AT2G26511, UGT76E2, AT3G21781, DAYSLEEPER, AT2G06908, AT1G07440, AT3G63233, AT1G09470, ATGSTF13,
AT1G27000, AT4G23840, SYP43, AT3G61420, NP3, cPT4, VSR3, SDR5, AT1G22270, PHB5, AT3G05130, AT5G22608, LCR60, AT2G05160, LEJ2, AT3G11450, UGT73B4, AT3G04860, AT3G49270, PCL1, U49.1, AT1G07080, AT2G22590, AT4G34540, AT3G45580,
AT5G47550, PGI1, AT5G37620, AT5G27238, AT4G36600, ERD10, CW9, UGT85A3, AT1G62780, TTN10, AT1G09483, AT3G14870, UGT76E1, AT2G32020, PEX3-1, DDB2, AT3G46630, AT5G19100, MPK18, AT1G74440, AT5G60560, AT2G14850, AT5G42290, AT5G56380, CPA,
YUC10, AT5G25790, AT5G15560, AT1G18320, PRPS20, AT3G27420, AT5G33390, AT2G33160, MYC2, AT3G54760, AT5G17523, YSL7, ARI5, AT4G24350, PRXCA, AT5G16010, GLYR1, AT1G70650, RCI2B, SCRL1, ATG8E, AT1G05785, BBX9, EDM2, SRS,
scpl16, AT2G07110, UMAMIT3, DFB, ALIS5, MKK10, AT5G08510, HB26, AT2G41312, AT4G27530, AT2G19320, AT4G29270, SWI1, PIMT2, UGT85A7, AT4G18920, AT1G03070, AT1G34860, HEMD, DIN11, RAP2.6, AT4G14805, ALDH5F1, AT2G46300, AT5G17530,
AT2G23400, DAR7, AT4G00030, CNGC19, AT5G10745, UBP11, MTHSC70-2, TGG3, AT3G05700, AT5G02570, AT1G13000, AT1G34792, AT5G26970, AT4G25386, AT1G34910, AT5G50230, AT3G18120, AT1G59950, AT1G03370, SIR, AT1G21940, CRK3, AT5G34871, KINESIN-12B, AT1G64150,
AT5G50970, AT3G11770, AT5G55640, PDLP4, AT4G17100, AT1G25375, AT1G65830, AT1G09480, ELF5A-3, AT1G09490, TRM6, CORI3, AT3G44160, MAML-4, AT4G25390, AT5G28821, TAR1, PRA8, PUX4, AT1G77060, AT3G50800, AT5G39000, ABCB24, AT1G44080, AT2G46290,
AT4G11213, AT2G02160, ABCB28, AT1G77370, AT3G02100, AT2G23110, AT5G17262, PMD1, MAPKKK16, AT5G24155, CHX3, VIM5, AT4G30310, AT3G11420, AT5G39520, AT1G18310, AT2G37290, RUS6, ACX1, CBF2, AT1G71530, AQI, AT3G62940, AT4G14600, TRM5,
FBS3, AT3G57460, AT2G35220, AT2G03740, AT3G61290, AT1G52800, AT5G21110, AT3G53390, NF-YC11, AT2G32310, AT1G19070, MAX2, AT3G27360, AT4G07408, AT2G04039, AT5G10740, TDR1, AT5G37070, SDH2-3, FRO3, AT1G19650, CYCB2;3, AT5G36920, AT4G38950, AT4G14315,
NIT1, TRZ1, AT5G37170, AT5G48775, AT3G21670, AT5G18450, AT5G67050, PLDEPSILON, PP2-B15, AT2G22340, AT5G40040, AT4G12870, AT4G23910, AT1G19320, AT4G02005

Regulon: SPT targets
Transcription factor gene: AT4G36930
Family: bHLH
Product: basic helix-loop-helix (bHLH) DNA-binding superfamily protein
